One subsystem of Chlorella Ohadii GEM (fayazsoleymani/c_ohadii_GEM), a genome-scale metabolic model of Chlorella ohadii: 8 reactions and 9 genes.
The model file names no subsystems; reactions are grouped by the subsystem or pathway that their identifiers have in BiGG, VMH, KEGG or MetaCyc, so a group may be only a fragment of its pathway.

1. sedoheptulose-7-phosphate:D-glyceraldehyde-3-phosphate glycoaldehyde transferase;transketolase, EC 2.2.1.1
   D-SEDOHEPTULOSE-7-P + D-glyceraldehyde 3-phosphate -> RIBOSE-5P + D-xylulose 5-phosphate  (chloroplast)
   Genes: KAI7835555.1

2. deoxyadenosine deaminase, EC 3.5.4.4
   H2O [cytoplasm] + H+ [cytoplasm] + 2'-deoxyadenosine [cytoplasm] + 5.45536e-05 prot_KAI7840714.1 [0] -> ammonium [cytoplasm] + 2'-deoxyinosine [cytoplasm]
   Genes: KAI7843495.1

3. UDP reductase, EC 1.17.4.1
   Red-Thioredoxin + UDP -> dUDP + Ox-Thioredoxin + H2O  (cytoplasm)
   Genes: KAI7841796.1 or KAI7846233.1 or KAI7846232.1 or KAI7836306.1

4. reticuline oxidase;(S)-reticuline oxidase, EC 1.21.3.3
   oxygen [cytoplasm] + (S)-reticuline [cytoplasm] + 1.51537e-05 prot_KAI7838946.1 [0] -> hydrogen peroxide [cytoplasm] + (S)-scoulerine [cytoplasm] + H+ [cytoplasm]
   Genes: KAI7835327.1

5. glycerol-3-phosphate dehydrogenase_mitochondrion, EC 1.1.1.94
   H+ + NADH-P-OR-NOP + glycerone phosphate -> NAD-P-OR-NOP + sn-glycerol 3-phosphate  (mitochondrion)
   Genes: KAI7838019.1 or KAI7837256.1

6. tRXN_5-PHOSPHO-RIBOSYL-GLYCINEAMIDE_ch_mi
   N1-(5-phospho-beta-D-ribosyl)glycinamide [chloroplast] -> N1-(5-phospho-beta-D-ribosyl)glycinamide [mitochondrion]

7. tRXN_HISTIDINOL_ch_mi
   histidinol [chloroplast] -> histidinol [mitochondrion]

8. tRXN_PGpl-34_3_cy_th
   [GP0401] PG(18:2(9Z,12Z)/16:1(3E)), prokaryotic [cytoplasm] -> [GP0401] PG(18:2(9Z,12Z)/16:1(3E)), prokaryotic [thylakoidPlastid]

Subsystem: Bifidobacterium shunt